reductive TCA cycle II in Hypericibacter adhaerens
Subsystem of Hypericibacter-adhaerens (paromita98/RECONSTRUCTION-OF-GENOME-SCALE-METABOLIC-MODEL), a genome-scale metabolic model of Hypericibacter adhaerens. It holds 24 reactions and 10 genes.

1. (S)-malate:NAD+ oxidoreductase (rxn00248_c0), EC 1.1.1.37
   NAD + L-Malate <-> H+ + NADH + Oxaloacetate  (cytosol)
   Genes: NZ_CP042582_1_4872494_4873447 or NZ_CP042582_1_5237069_5236122

2. (3S)-citryl-CoA oxaloacetate-lyase (acetyl-CoA-forming) (rxn00259_c0), EC 4.1.3.34
   (3S)-Citryl-CoA <-> H+ + Acetyl-CoA + Oxaloacetate  (cytosol)

3. pyruvate ferredoxin oxidoreductase (rxn05938_c0), EC 1.2.7.1, 1.2.7.2
   H+ + CO2 + Acetyl-CoA + 2 Reducedferredoxin <-> Pyruvate + CoA + 2 Oxidizedferredoxin  (cytosol)

4. PDH2 (rxn10951_c0), EC 1.2.7.1, 1.2.7.2
   2 H+ + Pyruvate + CoA + FMN -> CO2 + Acetyl-CoA + FMNH2  (cytosol)

5. 2-oxobutanoate:ferredoxin 2-oxidoreductase (CoA-propionylating) (rxn05940_c0), EC 1.2.7.1, 1.2.7.2
   CoA + 2-Oxobutyrate + 2 Oxidizedferredoxin -> H+ + CO2 + Propionyl-CoA + 2 Reducedferredoxin  (cytosol)

6. 2-oxoglutarate synthase (rxn31312_c0), EC 1.2.7.3, 1.2.7.9
   H+ + CO2 + Succinyl-CoA + 2 Reducedferredoxin <-> 2-Oxoglutarate + CoA + 2 Oxidizedferredoxin  (cytosol)

7. rxn11735 (rxn11735_c0), EC 6.4.1.7
   ATP + 2-Oxoglutarate + H2CO3 -> Phosphate + H+ + ADP + Oxalosuccinate  (cytosol)
   Genes: NZ_CP042582_1_1609267_1607930 or NZ_CP042582_1_2112442_2114421 or NZ_CP042582_1_742632_741280

8. (S)-malate hydro-lyase (fumarate-forming) (rxn00799_c0), EC 4.2.1.2
   L-Malate <-> H2O + Fumarate  (cytosol)
   Genes: NZ_CP042582_1_1360981_1359605

9. fumarate reductase (rxn08527_c0), EC 1.3.5.1
   Fumarate + Menaquinol 8 -> Succinate + Menaquinone 8  (cytosol)
   Genes: NZ_CP042582_1_5242369_5241689 or NZ_CP042582_1_5247734_5245953

10. Succinate:CoA ligase (ADP-forming) (rxn00285_c0), EC 6.2.1.5
   ATP + CoA + Succinate <-> Phosphate + ADP + Succinyl-CoA  (cytosol)
   Genes: NZ_CP042582_1_5234652_5233786 and NZ_CP042582_1_5235821_5234664

11. fumarate reductase complex (i.e. FRD, involved in anaerobic respiration, repressed in aerobic respiration) (rxn09272_c0), EC 1.3.5.1
   Succinate + Ubiquinone-8 -> Fumarate + Ubiquinol-8  (cytosol)
   Genes: NZ_CP042582_1_5242369_5241689 or NZ_CP042582_1_5247734_5245953

12. fumarate reductase (rxn08528_c0), EC 1.3.5.1
   Fumarate + 2-Demethylmenaquinol 8 -> Succinate + 2-Demethylmenaquinone 8  (cytosol)
   Genes: NZ_CP042582_1_5242369_5241689 or NZ_CP042582_1_5247734_5245953

13. Succinic dehydrogenase (rxn09417_c0), EC 1.3.5.1
   Succinate + Ubiquinone-6 -> Fumarate + Ubiquinol-6  (cytosol)
   Genes: NZ_CP042582_1_5242369_5241689 or NZ_CP042582_1_5247734_5245953

14. succinate dehydrogenase (menaquinol 7:0 proton) (rxn13706_c0), EC 1.3.5.1
   Fumarate [cytosol] + mql7 [extracellular space] <-> Succinate [cytosol] + Menaquinone 7 [extracellular space]
   Genes: NZ_CP042582_1_5242369_5241689 or NZ_CP042582_1_5247734_5245953

15. succinate dehydrogenase (methylmenaquinol 7: 0proton) (rxn13707_c0), EC 1.3.5.1
   Fumarate [cytosol] + methymenaquinol 7 [extracellular space] -> Succinate [cytosol] + methylmenaquinone 7 [extracellular space]
   Genes: NZ_CP042582_1_5242369_5241689 or NZ_CP042582_1_5247734_5245953

16. Citrate:CoA ligase (ADP-forming) (rxn00971_c0), EC 6.2.1.18
   H+ + ATP + CoA + Citrate -> Phosphate + ADP + (3S)-Citryl-CoA  (cytosol)

17. citrate hydroxymutase (rxn00973_c0), EC 4.2.1.3, 4.2.1.4
   Citrate <-> Isocitrate  (cytosol)

18. isocitrate hydro-lyase (cis-aconitate-forming) (rxn01388_c0), EC 4.2.1.3, 4.2.1.4
   Isocitrate <-> H2O + cis-Aconitate  (cytosol)

19. citrate hydro-lyase (cis-aconitate-forming) (rxn00974_c0), EC 4.2.1.3, 4.2.1.4
   Citrate <-> H2O + cis-Aconitate  (cytosol)

20. isocitrate hydro-lyase (cis-aconitate-forming) (rxn15280_c0), EC 4.2.1.3, 4.2.1.4
   D-threo-Isocitric acid <-> H2O + cis-Aconitate  (cytosol)

21. isocitrate hydro-lyase (cis-aconitate-forming) (rxn15281_c0), EC 4.2.1.3, 4.2.1.4
   D-erythro-Isocitric acid <-> H2O + cis-Aconitate  (cytosol)

22. Itaconate:CoA ligase (ADP-forming) (rxn01731_c0), EC 6.2.1.5
   H+ + ATP + CoA + Itaconate <-> Phosphate + ADP + Itaconyl-CoA  (cytosol)
   Genes: NZ_CP042582_1_5234652_5233786 and NZ_CP042582_1_5235821_5234664

23. citrate hydroxymutase (rxn15171_c0), EC 4.2.1.3, 4.2.1.4
   Citrate <-> D-threo-Isocitric acid  (cytosol)

24. citrate hydroxymutase (rxn15172_c0), EC 4.2.1.3, 4.2.1.4
   Citrate <-> D-erythro-Isocitric acid  (cytosol)

Genes: NZ_CP042582_1_4872494_4873447, NZ_CP042582_1_5237069_5236122, NZ_CP042582_1_5234652_5233786, NZ_CP042582_1_5235821_5234664, NZ_CP042582_1_1360981_1359605, NZ_CP042582_1_5242369_5241689, NZ_CP042582_1_5247734_5245953, NZ_CP042582_1_1609267_1607930, NZ_CP042582_1_2112442_2114421, NZ_CP042582_1_742632_741280